28045.6 (emmamglass/ProbioticsAndWomensHealth): Steroid degradation
Organism: Mycobacterium celatum
7 reactions and 25 genes.
The model file names no subsystems; reactions are grouped by the subsystem or pathway that their identifiers have in BiGG, VMH, KEGG or MetaCyc, so a group may be only a fragment of its pathway.
Gene identifiers with a prefix, such as mnv:MNVI_11560, appear to be sequence matches in KEGG and can belong to other species.

1. 3-Hydroxy-9,10-Secoandrosta-1,3,5(10)-Triene-9,17-Dione,Fmnh2:Oxygen Oxidoreductase, EC 1.14.14.12
   3-HSA + O2 + FMNH2 -> 3,4-Dihydroxy-9,10-secoandrosta-1,3,5(10)-triene-9,17-dione + H2O + FMN  (cytosol)
   Genes: mnv:MNVI_11560 or ssyi:EKG83_18725 or mjd:JDM601_2318 or mav:MAV_0591 or salj:SMD11_0294 or mul:MUL_4138

2. 3,4-Dihydroxy-9,10-Secoandrosta-1,3,5(10)-Triene-9,17-Dione:Oxygen 4,5-Oxidoreductase (Decyclizing), EC 1.13.11.25
   3,4-Dihydroxy-9,10-secoandrosta-1,3,5(10)-triene-9,17-dione + O2 -> 3-Hydroxy-5,9,17-trioxo-4,5:9,10-disecoandrosta-1(10),2-dien-4-oate + H+  (cytosol)
   Genes: mnv:MNVI_11570 or mnv:MNVI_12510

3. 4,5:9,10-Diseco-3-Hydroxy-5,9,17-Trioxoandrosta-1(10),2-Diene-4-Oate Hydrolase ( (2Z,4Z)-2-Hydroxyhexa-2,4-Dienoate-Forming), EC 3.7.1.17
   H2O + 3-Hydroxy-5,9,17-trioxo-4,5:9,10-disecoandrosta-1(10),2-dien-4-oate -> 3-[(3aS,4S,7aS)-7a-methyl-1,5-dioxo-octahydro-1H-inden-4-yl]propanoate + (2Z,4Z)-2-hydroxyhexa-2,4-dienoate + H+  (cytosol)
   Genes: mnv:MNVI_12520

4. 5-androstene-3,17-dione delta5-delta4-isomerase, EC 5.3.3.1
   5-Androstene-3,17-dione <-> Androstenedione  (cytosol)
   Genes: mnv:MNVI_11360 or mxe:MYXE_41080 or hne:HNE_1461 or mmal:CKJ54_02650 or mxe:MYXE_13820 or ams:AMIS_34110

5. Cholesterol:oxygen oxidoreductase, EC 1.1.3.6
   Cholesterol + O2 -> Cholestenone + H2O2  (cytosol)
   Genes: mxe:MYXE_38480 or mdx:BTO20_31495

6. Cholesterol:Nad+ 3-Oxidoreductase, EC 1.1.1.145, 5.3.3.1
   NAD + Cholesterol <-> NADH + H+ + Cholestenone  (cytosol)
   Genes: mkn:MKAN_07985

7. Androsta-1,4-Diene-3,17-Dione,Nadh:Oxygen Oxidoreductase (9Alpha-Hydroxylating), EC 1.14.13.142
   1,4-Androstadiene-3,17-dione + NADH + O2 + H+ -> 9alpha-Hydroxyandrosta-1,4-diene-3,17-dione + H2O + NAD  (cytosol)
   Genes: mye:AB431_17425 or mnv:MNVI_12540 or mxe:MYXE_09820 or mphl:MPHLCCUG_01926 or mpa:MAP_2377 or mnv:MNVI_11900 or mnv:MNVI_12100

Genes: mnv:MNVI_11560, ssyi:EKG83_18725, mjd:JDM601_2318, mav:MAV_0591, salj:SMD11_0294, mul:MUL_4138, mnv:MNVI_11570, mnv:MNVI_12510, mnv:MNVI_11360, mxe:MYXE_41080, hne:HNE_1461, mmal:CKJ54_02650, mxe:MYXE_13820, ams:AMIS_34110, mxe:MYXE_38480, mdx:BTO20_31495, mye:AB431_17425, mnv:MNVI_12540, mxe:MYXE_09820, mphl:MPHLCCUG_01926, mpa:MAP_2377, mnv:MNVI_11900, mnv:MNVI_12100, mnv:MNVI_12520, mkn:MKAN_07985